EMBL GEMs Endozoicomonas numazuensis DSM 25634: Anaplerotic Reactions
Organism: Endozoicomonas numazuensis DSM 25634
7 reactions and 9 genes.
The model file names no subsystems; reactions are grouped by the subsystem or pathway that their identifiers have in BiGG, VMH, KEGG or MetaCyc, so a group may be only a fragment of its pathway.

- Isocitrate => Glyoxylate + Succinate in the cytosol. Isocitrate lyase (EC 4.1.3.1), encoded by WP_034836597.1 or WP_051786553.1.
- Acetyl-CoA + Glyoxylate + H2O => CoA + H+ + L-Malate in the cytosol. Malate synthase (EC 2.3.3.9), encoded by WP_034842747.1.
- L-Malate + NAD+ => CO2 + NADH + Pyruvate in the cytosol. Malic enzyme (NAD) (EC 1.1.1.39), encoded by WP_034832449.1 or WP_034835717.1.
- H2O + Diphosphate => H+ + 2 Phosphate in the cytosol. Inorganic diphosphatase (EC 3.6.1.1), encoded by WP_034832402.1 or WP_034834674.1.
- H2O + Inorganic triphosphate => H+ + Phosphate + Diphosphate in the cytosol. Inorganic triphosphatase (EC 3.6.1.25), encoded by WP_034834674.1.
- CO2 + H2O + Phosphoenolpyruvate => H+ + Oxaloacetate + Phosphate in the cytosol. Phosphoenolpyruvate carboxylase (EC 4.1.1.31), encoded by WP_034834030.1.
- ATP + Oxaloacetate => ADP + CO2 + Phosphoenolpyruvate in the cytosol. Phosphoenolpyruvate carboxykinase (EC 4.1.1.49), encoded by WP_051786073.1.

Genes: WP_034836597.1, WP_051786553.1, WP_034842747.1, WP_034832449.1, WP_034835717.1, WP_034832402.1, WP_034834674.1, WP_034834030.1, WP_051786073.1